Organism: Brachypodium distachyon
Source: MapMan bin assignment (PLAZA 5.0)

Genes assigned to this bin (2):
- LOC100823154 (dihydrolipoyl dehydrogenase 1, mitochondrial)
- LOC100830109 (dihydrolipoyl dehydrogenase, mitochondrial)

MapMan bin: Amino acid metabolism > degradation > branched-chain amino acid > branched-chain alpha-keto acid dehydrogenase complex > dihydrolipoamide dehydrogenase component E3
Identifier: 4.2.7.2.3
Parent bin: Amino acid metabolism > degradation > branched-chain amino acid > branched-chain alpha-keto acid dehydrogenase complex
